# Human cytomegalovirus infection - Theropithecus gelada (gelada)
KEGG pathway tge05163
Organism: Theropithecus gelada (gelada) (Eukaryotes > Animals > Mammals > Primates)
The steps and any description are KEGG's general ones. This genome's genes are matched to them by orthology.
Class: Human Diseases > Infectious disease: viral

Human cytomegalovirus (HCMV) is an enveloped, double-stranded DNA virus that is a member of beta-herpesvirus family. HCMV is best known for causing significant morbidity and mortality in immunocompromised populations. As with other herpesviruses, HCMV gB and gH/gL envelope glycoproteins are essential for virus entry. HCMV gB could activate the PDGFRA, and induce activation of the oncogenic PI3-K/AKT pathway. Though it is unlikely that HCMV by itself can act as an oncogenic factor, HCMV may have an oncomodulatory role, to catalyze an oncogenic process that has already been initiated. US28, one of the four HCMV-encoded vGPCRs (US27, US28, UL33 and UL78), also has a specific role in the oncomodulatory properties. In addition, HCMV has developed numerous mechanisms for manipulating the host immune system. The virally encoded US2, US3, US6 and US11 gene products all interfere with major histocompatibility complex (MHC) class I antigen presentation. HCMV encodes several immediate early (IE) antiapoptotic proteins (IE1, IE2, vMIA and vICA). These proteins might avoid immune clearance of infected tumor cells by cytotoxic lymphocytes and NK cells.

[Interactions and regulation (reference wiring, genes placed by orthology)]
- PDGFRA activates PIK3CA group (PIK3CA, PIK3CB, PIK3CD, PIK3R2, PIK3R3, PIK3R1) and GRB2.
- GRB2 activates SOS1/SOS2.
- SOS1/SOS2 activates HRAS/KRAS/NRAS.
- HRAS/KRAS/NRAS activates RAF1.
- RAF1 activates MAP2K1/MAP2K2 by phosphorylation.
- MAP2K1/MAP2K2 activates MAPK3/MAPK1 by phosphorylation.
- MAPK3/MAPK1 activates ELK1/112607111 [ELK1] and SP1.
- PIK3CA group activates Phosphatidylinositol-3,4,5-trisphosphate.
- Phosphatidylinositol-3,4,5-trisphosphate activates AKT3/AKT2/AKT1.
- AKT3/AKT2/AKT1 activates IKBKG group (IKBKG, CHUK, IKBKB, 112616847 [IKBKG]) by phosphorylation.
- AKT3/AKT2/AKT1 inhibits the complex of TSC2 + TSC1.
- The complex of TSC2 + TSC1 inhibits RHEB.
- RHEB activates MTOR.
- MTOR inhibits EIF4EBP1 by phosphorylation.
- MTOR activates RPS6KB2/RPS6KB1 by phosphorylation.
- IKBKG group indirectly activates NFKB1/RELA.
- EGFR activates GRB2.
- EGFR indirectly activates PIK3CA group.
- TNF activates TNFRSF1A.
- TNFRSF1A activates the complex of RIPK1 + TRADD + TRAF5 + TRAF2.
- The complex of RIPK1 + TRADD + TRAF5 + TRAF2 activates IKBKG group.
- IKBKG group phosphorylates NFKBIA.
- NFKBIA dissociates from NFKB1/RELA.
- NFKB1/RELA induces expression of CCL2, CCL5, CXCL8 and IL6.
- The complex of ITGAV + ITGB3 activates SRC.
- SRC activates RAC1/RAC2/RAC3.
- RAC1/RAC2/RAC3 inhibits RHOC/RHOA/112622050 [RHOA].
- CGAS activates Cyclic GMP-AMP.
- Cyclic GMP-AMP activates STING1.
- STING1 activates TBK1.
- TBK1 activates IRF3 by phosphorylation.
- IRF3 induces expression of IFNA21 group (IFNA21, IFNA2, IFNA6, IFNA8, 112608216 [IFNA], 112608232 [IFNA], 112608259 [IFNA], 112608273 [IFNA], 112617922 [IFNA]) and IFNB1.
- IL1B activates IL1R1.
- IL1R1 indirectly activates IKBKG group.
- GNB1 group (GNB1, GNB2, GNB3, GNB4, GNB5, GNG2, GNG3, GNG4, GNG5, GNG7, GNG8, GNG10, GNG11, GNG12, GNG13, GNGT1, GNGT2, 112608663 [GNG10]) activates PIK3CA group.
- AKT3/AKT2/AKT1 activates IKBKG group by phosphorylation.
- GNAQ/GNA11 activates PLCB3 group (PLCB3, PLCB2, PLCB1, PLCB4).
- PLCB3 group activates D-myo-Inositol 1,4,5-trisphosphate and Diacylglycerol.
- D-myo-Inositol 1,4,5-trisphosphate activates ITPR1/ITPR2/ITPR3.
- Calcium cation activates CALML6 group (CALML6, CALM3, CALML4, CALM1, CALML3, CALML5, CALM2, 112631384 [CALM]).
- CALML6 group binds PPP3CA group (PPP3CA, PPP3CC, PPP3CB, PPP3R1, PPP3R2).
- PPP3CA group activates NFATC2/NFATC3/NFATC4 by dephosphorylation.
- NFATC2/NFATC3/NFATC4 induces expression of CXCL8 and PTGS2.
- PTGS2 indirectly activates Prostaglandin E2.
- Prostaglandin E2 activates PTGER1 group (PTGER1, PTGER2, PTGER3, PTGER4).
- PTGER1 group activates GNAS/112632630 [GNAS], GNAI2 group (GNAI2, GNAI1, GNAI3, GNAO1) and GNB1 group.
- PIK3CA group indirectly activates AKT3/AKT2/AKT1.
- AKT3/AKT2/AKT1 inhibits GSK3B.
- GSK3B inhibits CTNNB1.
- CTNNB1 induces expression of CCND1 and MYC.
- GNAI2 group inhibits ADCY1 group (ADCY1, ADCY2, ADCY3, ADCY4, ADCY5, ADCY6, ADCY7, ADCY8, ADCY9).
- ADCY1 group indirectly activates PRKACG/PRKACA/PRKACB.
- PRKACG/PRKACA/PRKACB indirectly activates CTNNB1.
- GNAS/112632630 [GNAS] activates ADCY1 group.
- GNA12/GNA13 activates ARHGEF1 group (ARHGEF1, ARHGEF11, ARHGEF12, AKAP13).
- ARHGEF1 group activates RHOC/RHOA/112622050 [RHOA].
- RHOC/RHOA/112622050 [RHOA] activates ROCK1/ROCK2.
- ROCK1/ROCK2 activates CTNNB1.
- IL6 activates IL6R.
- IL6R activates JAK1.
- JAK1 activates STAT3.
- STAT3 induces expression of CCND1, PTGS2 and VEGFA.
- GNB1 group activates PLCB3 group.
- GNB1 group indirectly activates RHOC/RHOA/112622050 [RHOA].
- RHOC/RHOA/112622050 [RHOA] indirectly activates MAP2K6.
- MAP2K6 activates MAPK14 group (MAPK14, MAPK13, MAPK11, MAPK12).
- MAPK14 group indirectly activates CREB1 group (CREB1, ATF2, ATF4, CREB3L1, CREB3, CREB3L3, CREB3L2, CREB3L4, CREB5, ATF6B).
- CXCL12 activates CXCR4.
- CXCR4 activates GNB1 group.
- PRKACG/PRKACA/PRKACB activates CREB1 group.
- Calcium cation activates PRKCA/PRKCB/PRKCG.
- PRKCA/PRKCB/PRKCG indirectly activates PTK2B.
- PTK2B activates the complex of PTK2 + CRK/CRKL + BCAR1 + PXN.
- IL10RA/IL10RB activates JAK1.
- The complex of TAP1/TAP2 + TAPBP binds the complex of PDIA3 + CALR/112629733 [CALR].
- The complex of PDIA3 + CALR/112629733 [CALR] binds 112616913 [MHC1] group (112616913 [MHC1], 112616914 [MHC1], 112617631 [MHC1], 112617695 [MHC1], 112617731 [MHC1], 112617747 [MHC1], 112617766 [MHC1], 112617801 [MHC1], 112617929 [MHC1], 112617939 [MHC1], 112622167 [MHC1], 112622184 [MHC1], 112622185 [MHC1], 112622400 [MHC1], 112622401 [MHC1], 112622403 [MHC1], 112622405 [MHC1], 112622406 [MHC1], 112622407 [MHC1], 112622412 [MHC1], 112622432 [MHC1]).
- 112616913 [MHC1] group binds B2M.
- CDKN2A/112607790 [CDKN2A] inhibits MDM2.
- MDM2 inhibits TP53.
- TP53 induces expression of CDKN1A.
- CDKN1A inhibits the complex of CDK4/CDK6 + CCND1.
- The complex of CDK4/CDK6 + CCND1 phosphorylates RB1.
- RB1 dissociates from E2F1/E2F2/E2F3.
- CCL5 activates CCR1/CCR3/CCR5.
- CDKN2A/112607790 [CDKN2A] inhibits the complex of CDK4/CDK6 + CCND1.
- TNFRSF1A binds TRADD.
- TRADD activates FADD.
- FADD activates CASP8.
- CASP8 activates BID and CASP3/112622580 [CASP3].
- BID activates BAX and BAK1.
- BAK1 activates CYCS group (CYCS, 112605628 [CYC], 112608628 [CYC], 112611588 [CYC], 112614550 [CYC], 112618713 [CYC], 112620387 [CYC], 112622774 [CYC], 112623008 [CYC], 112625466 [CYC], 112626808 [CYC], 112634215 [CYC]).
- CYCS group activates CASP9.
- CASP9 activates CASP3/112622580 [CASP3].
- BAX activates CYCS group.
- FASLG activates FAS.
- FAS activates FADD.

[Genes]
- PIK3CA (112618874): phosphatidylinositol 4,5-bisphosphate 3-kinase catalytic subunit alpha isoform [K00922; EC 2.7.1.153]
- PIK3CB (112619294): phosphatidylinositol 4,5-bisphosphate 3-kinase catalytic subunit beta isoform [K00922; EC 2.7.1.153]
- PIK3CD (112634042): phosphatidylinositol 4,5-bisphosphate 3-kinase catalytic subunit delta isoform [K00922; EC 2.7.1.153]
- CDK4 (112634055): cyclin-dependent kinase 4 isoform X1 [K02089; EC 2.7.11.22]
- CDK6 (112620347): cyclin-dependent kinase 6 [K02091; EC 2.7.11.22]
- CTNNB1 (112618943): catenin beta-1 isoform X1 [K02105]
- BAX (112613606): apoptosis regulator BAX isoform X1 [K02159]
- CALML6 (112609174): calmodulin-like protein 6 isoform X1 [K02183]
- CALM3 (112612423): calmodulin-3 isoform X1 [K02183]
- CALML4 (112627411): LOW QUALITY PROTEIN: calmodulin-like protein 4 [K02183]
- CALM1 (112628492): calmodulin-1 isoform X1 [K02183]
- 112631384: calmodulin [K02183]
- CALML3 (112631589): calmodulin-like protein 3 [K02183]
- CALML5 (112631867): calmodulin-like protein 5 [K02183]
- CALM2 (112636897): calmodulin-2 isoform X1 [K02183]
- 112622580: LOW QUALITY PROTEIN: caspase-3-like [K02187; EC 3.4.22.56]
- CASP3 (112625066): caspase-3 isoform X1 [K02187; EC 3.4.22.56]
- FADD (112606728): FAS-associated death domain protein [K02373]
- NFKB1 (112624752): nuclear factor NF-kappa-B p105 subunit isoform X1 [K02580]
- PIK3R2 (112612001): phosphatidylinositol 3-kinase regulatory subunit beta isoform X1 [K02649]
- PIK3R3 (112614522): phosphatidylinositol 3-kinase regulatory subunit gamma isoform X1 [K02649]
- PIK3R1 (112625914): phosphatidylinositol 3-kinase regulatory subunit alpha isoform X1 [K02649]
- PRKCA (112609643): protein kinase C alpha type [K02677; EC 2.7.11.13]
- HRAS (112607359): GTPase HRas isoform X1 [K02833]
- RIPK1 (112622229): receptor-interacting serine/threonine-protein kinase 1 isoform X1 [K02861; EC 2.7.11.1]
- GSK3B (112618595): glycogen synthase kinase-3 beta isoform X1 [K03083; EC 2.7.11.26]
- SOS1 (112604731): son of sevenless homolog 1 isoform X1 [K03099]
- SOS2 (112628758): LOW QUALITY PROTEIN: son of sevenless homolog 2 [K03099]
- TNF (112622917): tumor necrosis factor [K03156]
- TNFRSF1A (112635096): tumor necrosis factor receptor superfamily member 1A isoform X1 [K03158]
- TRADD (112614422): tumor necrosis factor receptor type 1-associated DEATH domain protein isoform X1 [K03171]
- TRAF2 (112608018): TNF receptor-associated factor 2 [K03173; EC 2.3.2.27]
- CCR1 (112618803): C-C chemokine receptor type 1 [K04176]
- CCR3 (112619126): C-C chemokine receptor type 3 isoform X1 [K04178]
- CCR5 (112618703): C-C chemokine receptor type 5 [K04180]
- CXCR4 (112636377): LOW QUALITY PROTEIN: C-X-C chemokine receptor type 4 [K04189]
- PTGER1 (112612600): prostaglandin E2 receptor EP1 subtype [K04258]
- PTGER2 (112628904): prostaglandin E2 receptor EP2 subtype [K04259]
- PTGER3 (112617755): prostaglandin E2 receptor EP3 subtype isoform X1 [K04260]
- PTGER4 (112626964): prostaglandin E2 receptor EP4 subtype [K04261]
- PRKACG (112608183): cAMP-dependent protein kinase catalytic subunit gamma [K04345; EC 2.7.11.11]
- PRKACA (112612552): cAMP-dependent protein kinase catalytic subunit alpha isoform X1 [K04345; EC 2.7.11.11]
- PRKACB (112618864): cAMP-dependent protein kinase catalytic subunit beta isoform X1 [K04345; EC 2.7.11.11]
- GNA12 (112620279): guanine nucleotide-binding protein subunit alpha-12 isoform X1 [K04346]
- GNG12 (112624588): guanine nucleotide-binding protein G(I)/G(S)/G(O) subunit gamma-12 [K04347]
- PPP3CA (112624557): serine/threonine-protein phosphatase 2B catalytic subunit alpha isoform isoform X1 [K04348; EC 3.1.3.16]
- PPP3CC (112630471): serine/threonine-protein phosphatase 2B catalytic subunit gamma isoform isoform X1 [K04348; EC 3.1.3.16]
- PPP3CB (112631469): serine/threonine-protein phosphatase 2B catalytic subunit beta isoform isoform X1 [K04348; EC 3.1.3.16]
- EGFR (112620091): epidermal growth factor receptor isoform X1 [K04361; EC 2.7.10.1]
- PDGFRA (112625154): platelet-derived growth factor receptor alpha isoform X1 [K04363; EC 2.7.10.1]
- GRB2 (112608918): growth factor receptor-bound protein 2 isoform X1 [K04364]
- RAF1 (112619721): RAF proto-oncogene serine/threonine-protein kinase isoform X1 [K04366; EC 2.7.11.1]
- MAP2K1 (112627624): dual specificity mitogen-activated protein kinase kinase 1 isoform X1 [K04368; EC 2.7.12.2]
- MAP2K2 (112612394): LOW QUALITY PROTEIN: dual specificity mitogen-activated protein kinase kinase 2 [K04369; EC 2.7.12.2]
- MAPK3 (112614214): mitogen-activated protein kinase 3 isoform X1 [K04371; EC 2.7.11.24]
- MAPK1 (112632792): mitogen-activated protein kinase 1 isoform X1 [K04371; EC 2.7.11.24]
- ATF4 (112632664): cyclic AMP-dependent transcription factor ATF-4 isoform X1 [K04374]
- 112607111: ETS domain-containing protein Elk-1-like isoform X1 [K04375]
- ELK1 (112616509): ETS domain-containing protein Elk-1 isoform X1 [K04375]
- MYC (112630275): myc proto-oncogene protein [K04377]
- IL1R1 (112604908): interleukin-1 receptor type 1 isoform X1 [K04386]
- FASLG (112636918): tumor necrosis factor ligand superfamily member 6 isoform X1 [K04389]
- FAS (112631569): tumor necrosis factor receptor superfamily member 6 isoform X1 [K04390]
- RAC1 (112620191): ras-related C3 botulinum toxin substrate 1 isoform X1 [K04392]
- CASP8 (112636264): caspase-8 isoform X1 [K04398; EC 3.4.22.61]
- CASP9 (112628633): caspase-9 isoform X1 [K04399; EC 3.4.22.62]
- MAP2K6 (112609390): dual specificity mitogen-activated protein kinase kinase 6 [K04433; EC 2.7.12.2]
- CRK (112609430): adapter molecule crk isoform X1 [K04438]
- CRKL (112632798): crk-like protein isoform X1 [K04438]
- MAPK14 (112622701): mitogen-activated protein kinase 14 isoform X1 [K04441; EC 2.7.11.24]
- MAPK13 (112623522): mitogen-activated protein kinase 13 isoform X1 [K04441; EC 2.7.11.24]
- MAPK11 (112633066): mitogen-activated protein kinase 11 [K04441; EC 2.7.11.24]
- MAPK12 (112633654): mitogen-activated protein kinase 12 isoform X1 [K04441; EC 2.7.11.24]
- ATF2 (112636593): cyclic AMP-dependent transcription factor ATF-2 isoform X1 [K04450]
- TP53 (112610199): cellular tumor antigen p53 isoform X1 [K04451]
- AKT3 (112609286): RAC-gamma serine/threonine-protein kinase isoform X1 [K04456; EC 2.7.11.1]
- AKT2 (112612288): RAC-beta serine/threonine-protein kinase isoform X1 [K04456; EC 2.7.11.1]
- AKT1 (112629473): RAC-alpha serine/threonine-protein kinase isoform X1 [K04456; EC 2.7.11.1]
- CHUK (112632013): inhibitor of nuclear factor kappa-B kinase subunit alpha isoform X1 [K04467; EC 2.7.11.10]
- CCND1 (112605640): G1/S-specific cyclin-D1 isoform X1 [K04503]
- RHOC (112608311): rho-related GTP-binding protein RhoC isoform X1 [K04513]
- RHOA (112618614): transforming protein RhoA isoform X1 [K04513]
- 112622050: Ras homolog gene family, member A [K04513]
- ROCK1 (112611421): rho-associated protein kinase 1 [K04514; EC 2.7.11.39]
- IL1B (112604696): interleukin-1 beta isoform X1 [K04519]
- GNAO1 (112614138): guanine nucleotide-binding protein G(o) subunit alpha isoform X1 [K04534]
- GNB1 (112632175): guanine nucleotide-binding protein G(I)/G(S)/G(T) subunit beta-1 isoform X1 [K04536]
- GNB2 (112620636): guanine nucleotide-binding protein G(I)/G(S)/G(T) subunit beta-2 [K04537]
- GNB4 (112619070): guanine nucleotide-binding protein subunit beta-4 [K04538]
- GNB5 (112627568): guanine nucleotide-binding protein subunit beta-5 [K04539]
- GNG3 (112606716): guanine nucleotide-binding protein G(I)/G(S)/G(O) subunit gamma-3 [K04540]
- GNG4 (112627501): guanine nucleotide-binding protein G(I)/G(S)/G(O) subunit gamma-4 [K04541]
- GNG5 (112623092): guanine nucleotide-binding protein G(I)/G(S)/G(O) subunit gamma-5 [K04542]
- GNG7 (112613438): guanine nucleotide-binding protein G(I)/G(S)/G(O) subunit gamma-7 [K04543]
- GNG8 (112612425): guanine nucleotide-binding protein G(I)/G(S)/G(O) subunit gamma-8 [K04544]
- GNG10 (112608393): guanine nucleotide-binding protein G(I)/G(S)/G(O) subunit gamma-10 [K04545]
- 112608663: guanine nucleotide-binding protein G(I)/G(S)/G(O) subunit gamma-10 [K04545]
- GNG11 (112621764): guanine nucleotide-binding protein G(I)/G(S)/G(O) subunit gamma-11 [K04546]
- GNG13 (112614614): guanine nucleotide-binding protein G(I)/G(S)/G(O) subunit gamma-13 [K04547]
- GNGT1 (112621057): guanine nucleotide-binding protein G(T) subunit gamma-T1 [K04548]
- GNGT2 (112609503): guanine nucleotide-binding protein G(I)/G(S)/G(O) subunit gamma-T2 [K04549]
- GNAI2 (112618989): guanine nucleotide-binding protein G(i) subunit alpha-2 isoform X1 [K04630]
- GNAI1 (112620903): guanine nucleotide-binding protein G(i) subunit alpha-1 isoform X1 [K04630]
- GNAI3 (112625820): guanine nucleotide-binding protein G(k) subunit alpha [K04630]
- GNAS (112632629): guanine nucleotide-binding protein G(s) subunit alpha isoforms XLas isoform X1 [K04632]
- 112632630: guanine nucleotide-binding protein G(s) subunit alpha [K04632]
- GNAQ (112607858): guanine nucleotide-binding protein G(q) subunit alpha [K04634]
- GNA11 (112612879): guanine nucleotide-binding protein subunit alpha-11 isoform X1 [K04635]
- GNA13 (112609527): guanine nucleotide-binding protein subunit alpha-13 isoform X1 [K04639]
- SP1 (112634626): transcription factor Sp1 isoform X1 [K04684]
- RPS6KB2 (112607060): ribosomal protein S6 kinase beta-2 isoform X1 [K04688; EC 2.7.11.1]
- RPS6KB1 (112609664): ribosomal protein S6 kinase beta-1 isoform X1 [K04688; EC 2.7.11.1]
- STAT3 (112608953): signal transducer and activator of transcription 3 isoform X1 [K04692]
- BID (112632621): BH3-interacting domain death agonist isoform X1 [K04726]
- NFKBIA (112628601): NF-kappa-B inhibitor alpha [K04734]
- RELA (112605794): transcription factor p65 isoform X1 [K04735]
- ITPR1 (112618470): inositol 1,4,5-trisphosphate receptor type 1 [K04958]
- ITPR2 (112634518): inositol 1,4,5-trisphosphate receptor type 2 [K04959]
- ITPR3 (112622816): inositol 1,4,5-trisphosphate receptor type 3 [K04960]
- CXCR2 (112636087): C-X-C chemokine receptor type 2 [K05050]
- IL6R (112626795): interleukin-6 receptor subunit alpha isoform X1 [K05055]
- IL10RA (112606138): interleukin-10 receptor subunit alpha [K05134]
- IL10RB (112620496): interleukin-10 receptor subunit beta [K05135]
- IL6 (112621592): interleukin-6 isoform X1 [K05405]
- 112617897: C-C motif chemokine 3 [K05408]
- TBK1 (112635245): serine/threonine-protein kinase TBK1 [K05410; EC 2.7.11.10]
- IRF3 (112612899): interferon regulatory factor 3 isoform X1 [K05411]
- 112608216: interferon alpha-17 [K05414]
- IFNA21 (112608221): interferon alpha-21 [K05414]
- 112608232: interferon alpha-10 [K05414]
- IFNA2 (112608255): interferon alpha-2 [K05414]
- 112608259: interferon alpha-14 [K05414]
- 112608273: interferon alpha-1/13 [K05414]
- IFNA6 (112608278): LOW QUALITY PROTEIN: interferon alpha-6-like [K05414]
- IFNA8 (112608298): interferon alpha-8 [K05414]
- 112617922: interferon alpha-1/13-like [K05414]
- IFNB1 (112608413): interferon beta [K05415]
- VEGFA (112622794): vascular endothelial growth factor A isoform X1 [K05448]
- CX3CL1 (112614521): fractalkine isoform X1 [K05508]
- TAP1 (112623507): antigen peptide transporter 1 isoform X1 [K05653; EC 7.4.2.14]
- TAP2 (112623508): antigen peptide transporter 2 isoform X1 [K05654; EC 7.4.2.14]
- SRC (112633533): proto-oncogene tyrosine-protein kinase Src [K05704; EC 2.7.10.2]
- PTK2 (112630666): focal adhesion kinase 1 isoform X1 [K05725; EC 2.7.10.2]
- BCAR1 (112613778): breast cancer anti-estrogen resistance 1 [K05726]
- PXN (112634010): paxillin isoform X1 [K05760]
- PLCB3 (112607332): 1-phosphatidylinositol 4,5-bisphosphate phosphodiesterase beta-3 isoform X1 [K05858; EC 3.1.4.11]
- PLCB2 (112627584): 1-phosphatidylinositol 4,5-bisphosphate phosphodiesterase beta-2 isoform X1 [K05858; EC 3.1.4.11]
- PLCB1 (112633067): 1-phosphatidylinositol 4,5-bisphosphate phosphodiesterase beta-1 isoform X1 [K05858; EC 3.1.4.11]
- PLCB4 (112633206): 1-phosphatidylinositol 4,5-bisphosphate phosphodiesterase beta-4 isoform X1 [K05858; EC 3.1.4.11]
- CREB1 (112636017): cyclic AMP-responsive element-binding protein 1 isoform X1 [K05870]
- PTK2B (112630290): protein-tyrosine kinase 2-beta isoform X1 [K05871; EC 2.7.10.2]
- PPP3R1 (112604751): calcineurin subunit B type 1 isoform X1 [K06268]
- PPP3R2 (112608621): calcineurin subunit B type 2 [K06268]
- ITGAV (112635941): integrin alpha-V isoform X1 [K06487]
- ITGB3 (112609798): integrin beta-3 isoform X1 [K06493]
- RB1 (112610754): retinoblastoma-associated protein [K06618]
- E2F3 (112623737): transcription factor E2F3 isoform X1 [K06620]
- CDKN2A (112607787): cyclin-dependent kinase inhibitor 2A [K06621]
- 112607790: cyclin-dependent kinase inhibitor 2A [K06621]
- CDKN1A (112623750): cyclin-dependent kinase inhibitor 1 isoform X1 [K06625]
- MDM2 (112634274): E3 ubiquitin-protein ligase Mdm2 isoform X1 [K06643; EC 2.3.2.27]
- 112616913: class I histocompatibility antigen, Gogo-B*0103 alpha chain-like isoform X1 [K06751]
- 112616914: HLA class I histocompatibility antigen, Cw-12 alpha chain-like [K06751]
- 112617631: HLA class I histocompatibility antigen, A-74 alpha chain-like [K06751]
- 112617695: HLA class I histocompatibility antigen, B-14 alpha chain-like [K06751]
- 112617731: HLA class I histocompatibility antigen, A-11 alpha chain-like isoform X1 [K06751]
- 112617747: class I histocompatibility antigen, Gogo-B*0101 alpha chain-like isoform X1 [K06751]
- 112617766: HLA class I histocompatibility antigen, B-40 alpha chain-like [K06751]
- 112617801: HLA class I histocompatibility antigen, B-14 alpha chain-like isoform X1 [K06751]
- 112617929: class I histocompatibility antigen, Gogo-B*0103 alpha chain-like [K06751]
- 112617939: mamu class I histocompatibility antigen, alpha chain F isoform X1 [K06751]
- 112622167: LOW QUALITY PROTEIN: patr class I histocompatibility antigen, A-108 alpha chain-like [K06751]
- 112622184: popy class I histocompatibility antigen, alpha chain E-like isoform X1 [K06751]
- 112622185: popy class I histocompatibility antigen, alpha chain E-like isoform X1 [K06751]
- 112622400: HLA class I histocompatibility antigen, A-3 alpha chain isoform X1 [K06751]
- 112622401: class I histocompatibility antigen, Gogo-B*0101 alpha chain isoform X1 [K06751]
- 112622403: HLA class I histocompatibility antigen, B-14 alpha chain isoform X1 [K06751]
- 112622405: HLA class I histocompatibility antigen, A-11 alpha chain-like isoform X1 [K06751]
- 112622406: class I histocompatibility antigen, Gogo-B*0102 alpha chain-like isoform X1 [K06751]
- 112622407: class I histocompatibility antigen, Gogo-B*0101 alpha chain-like isoform X1 [K06751]
- 112622412: HLA class I histocompatibility antigen, B-14 alpha chain-like isoform X1 [K06751]
- 112622432: LOW QUALITY PROTEIN: class I histocompatibility antigen, Gogo-B*0103 alpha chain-like [K06751]
- MTOR (112623568): serine/threonine-protein kinase mTOR [K07203; EC 2.7.11.1]
- EIF4EBP1 (112630672): eukaryotic translation initiation factor 4E-binding protein 1 [K07205]
- TSC1 (112607854): hamartin isoform X1 [K07206]
- TSC2 (112614277): tuberin isoform X1 [K07207]
- RHEB (112620291): GTP-binding protein Rheb [K07208]
- IKBKB (112629970): inhibitor of nuclear factor kappa-B kinase subunit beta isoform X1 [K07209; EC 2.7.11.10]
- IKBKG (112616513): NF-kappa-B essential modulator isoform X1 [K07210]
- 112616847: NF-kappa-B essential modulator-like [K07210]
- ARHGEF12 (112606072): rho guanine nucleotide exchange factor 12 isoform X1 [K07532]
- GNB3 (112634141): guanine nucleotide-binding protein G(I)/G(S)/G(T) subunit beta-3 isoform X1 [K07825]
- GNG2 (112629356): guanine nucleotide-binding protein G(I)/G(S)/G(O) subunit gamma-2 isoform X1 [K07826]
- KRAS (112634105): GTPase KRas isoform X1 [K07827]
- NRAS (112619416): GTPase NRas isoform X1 [K07828]
- RAC2 (112633210): ras-related C3 botulinum toxin substrate 2 [K07860]
- RAC3 (112609500): ras-related C3 botulinum toxin substrate 3 isoform X1 [K07861]
- ADCY1 (112620936): adenylate cyclase type 1 isoform X1 [K08041; EC 4.6.1.1]
- ADCY2 (112625956): adenylate cyclase type 2 [K08042; EC 4.6.1.1]
- ADCY3 (112604540): adenylate cyclase type 3 isoform X1 [K08043; EC 4.6.1.1]
- ADCY4 (112629482): adenylate cyclase type 4 [K08044; EC 4.6.1.1]
- ADCY5 (112618524): adenylate cyclase type 5 [K08045; EC 4.6.1.1]
- ADCY6 (112635149): adenylate cyclase type 6 [K08046; EC 4.6.1.1]
- ADCY7 (112613998): adenylate cyclase type 7 isoform X1 [K08047; EC 4.6.1.1]
- ADCY8 (112630332): adenylate cyclase type 8 isoform X1 [K08048; EC 4.6.1.1]
- ADCY9 (112614524): adenylate cyclase type 9 [K08049; EC 4.6.1.1]
- B2M (112627727): beta-2-microglobulin isoform X1 [K08055]
- PDIA3 (112627423): protein disulfide-isomerase A3 [K08056; EC 5.3.4.1]
- CALR (112612583): LOW QUALITY PROTEIN: calreticulin [K08057]
- 112629733: calreticulin [K08057]
- TAPBP (112623232): tapasin isoform X1 [K08058]
- 112605628: cytochrome c [K08738]
- 112608628: cytochrome c [K08738]
- 112611588: cytochrome c [K08738]
- 112614550: cytochrome c [K08738]
- 112618713: cytochrome c [K08738]
- 112620387: cytochrome c [K08738]
- CYCS (112621297): cytochrome c [K08738]
- 112622774: cytochrome c [K08738]
- 112623008: cytochrome c [K08738]
- 112625466: cytochrome c [K08738]
- 112626808: cytochrome c [K08738]
- 112634215: cytochrome c [K08738]
- CREB5 (112621312): cyclic AMP-responsive element-binding protein 5 isoform X1 [K09047]
- CREB3L1 (112607019): cyclic AMP-responsive element-binding protein 3-like protein 1 [K09048]
- CREB3 (112608313): cyclic AMP-responsive element-binding protein 3 [K09048]
- CREB3L3 (112613040): cyclic AMP-responsive element-binding protein 3-like protein 3 isoform X1 [K09048]
- CREB3L2 (112620604): cyclic AMP-responsive element-binding protein 3-like protein 2 [K09048]
- CREB3L4 (112636418): cyclic AMP-responsive element-binding protein 3-like protein 4 isoform X1 [K09048]
- ATF6B (112622249): cyclic AMP-dependent transcription factor ATF-6 beta isoform X1 [K09049]
- E2F2 (112629771): transcription factor E2F2 [K09389]
- TRAF5 (112610017): TNF receptor-associated factor 5 isoform X1 [K09849]
- CXCL8 (112624478): interleukin-8 [K10030]
- CXCL12 (112631584): stromal cell-derived factor 1 isoform X1 [K10031]
- JAK1 (112620491): tyrosine-protein kinase JAK1 isoform X1 [K11217; EC 2.7.10.2]
- PTGS2 (112611851): prostaglandin G/H synthase 2 [K11987; EC 1.14.99.1]
- ARHGEF1 (112612103): rho guanine nucleotide exchange factor 1 isoform X1 [K12330]
- ARHGEF11 (112635138): rho guanine nucleotide exchange factor 11 isoform X1 [K12331]
- CCL5 (112609075): C-C motif chemokine 5 [K12499]
- STING1 (112626617): stimulator of interferon genes protein [K12654]
- 112609631: C-C motif chemokine 4 isoform X1 [K12964]
- 112609657: C-C motif chemokine 4-like isoform X1 [K12964]
- 112609927: C-C motif chemokine 4 isoform X1 [K12964]
- BAK1 (112622824): bcl-2 homologous antagonist/killer isoform X1 [K14021]
- CCL2 (112609760): C-C motif chemokine 2 [K14624]
- AKAP13 (112628283): A-kinase anchor protein 13 [K16529]
- NFATC2 (112632883): nuclear factor of activated T-cells, cytoplasmic 2 isoform X1 [K17332]
- NFATC3 (112614067): nuclear factor of activated T-cells, cytoplasmic 3 isoform X1 [K17333]
- NFATC4 (112628637): nuclear factor of activated T-cells, cytoplasmic 4 isoform X1 [K17334]
- ROCK2 (112604719): rho-associated protein kinase 2 isoform X1 [K17388; EC 2.7.11.39]
- E2F1 (112632890): transcription factor E2F1 [K17454]
- CGAS (112622071): cyclic GMP-AMP synthase [K17834; EC 2.7.7.86]
- PRKCB (112614190): protein kinase C beta type isoform X1 [K19662; EC 2.7.11.13]
- PRKCG (112613317): protein kinase C gamma type [K19663; EC 2.7.11.13]
- TAPBPL (112634107): tapasin-related protein [K28445]
